NAD biosynthesis in Granulicatella adiacens FDAARGOS 1477

Genome GCF_019931005.1 (Bacilli); 4 of 9 orthologous groups present.

- PncB, Nicotinate phosphoribosyltransferase (COG1488; EC 6.3.4.21): K8O88_RS02965 (WP_005607409.1, 496 aa)
  5-phospho-alpha-D-ribose 1-diphosphate + nicotinate + ATP + H2O = nicotinate beta-D-ribonucleotide + ADP + phosphate + diphosphate
- NadD, Nicotinate mononucleotide adenylyltransferase (COG1057; EC 2.7.7.18): K8O88_RS08240 (WP_005605997.1, 212 aa)
  nicotinate beta-D-ribonucleotide + ATP + H(+) = deamido-NAD(+) + diphosphate
- NadE, NAD+ synthase (COG0171; EC 6.3.1.5): K8O88_RS02960 (WP_005607407.1, 275 aa)
  deamido-NAD(+) + NH4(+) + ATP = AMP + diphosphate + NAD(+) + H(+)
- PncC, Nicotinamide mononucleotide deamidase (COG1546; EC 3.5.1.42): K8O88_RS01220 (WP_039848733.1, 417 aa)
  beta-nicotinamide D-ribonucleotide + H2O = nicotinate beta-D-ribonucleotide + NH4(+)
Not found in this genome: NadB (COG0029), NadA (COG0379), NadC (COG0157), NadR (COG1056), NadR3 (COG3172)
